Thiamine biosynthesis in Puniceicoccus CR14

Genome GCF_033100135.1 (Verrucomicrobiota); 7 of 11 orthologous groups present.

- ThiC, 4-amino-2-methyl-5-hydroxymethylpyrimidine (HMP) synthase ThiC (COG0422; EC 4.1.99.17): RZN69_RS11240 (WP_317836249.1, 639 aa)
- ThiD, Hydroxymethylpyrimidine/phosphomethylpyrimidine kinase (COG0351; EC 2.7.1.49;EC 2.7.4.7): RZN69_RS18925 (WP_317832853.1, 263 aa)
- ThiS, Sulfur carrier protein ThiS (COG2104): RZN69_RS07050 (WP_317835375.1, 70 aa)
- ThiE, Thiamine monophosphate synthase (COG0352; EC 2.5.1.3): RZN69_RS02310 (WP_317834389.1, 205 aa)
- ThiG, Thiazole synthase ThiGH, ThiG subunit (COG2022; EC 2.8.1.10): RZN69_RS07060 (WP_317835377.1, 264 aa)
- ThiH, 2-iminoacetate synthase ThiH (COG1060; EC 4.1.99.19): RZN69_RS07055 (WP_317835376.1, 408 aa)
- ThiL, Thiamine monophosphate kinase (COG0611; EC 2.7.4.16): RZN69_RS10220 (WP_317836020.1, 324 aa)
Not found in this genome: ThiI (COG0301), ThiM (COG2145), ThiN (COG1564), ThiR (COG1992)
